1,4-dihydroxy-2-naphthoate biosynthesis in Edaphobacter aggregans

Class: Quinol/quinone metabolism. Proteins placed by automatic annotation (unreviewed entries).

Other members. Genes: EDE15_0856 (A0A428MER3)
